Organism: Zea mays
Source: MapMan bin assignment (PLAZA 5.0)

Genes assigned to this bin (8):
- LOC103630447 (uncharacterized LOC103630447)
- LOC103635773 (protein NETWORKED 2A)
- LOC103636524 (protein NETWORKED 2A)
- LOC103647964 (protein NETWORKED 2A)
- LOC103650681 (protein NETWORKED 2D)
- LOC103651040 (protein NETWORKED 2A)
- Zm00001eb265800
- Zm00001eb362130

MapMan bin: Cytoskeleton organisation > microfilament network > actin-membrane compartment interaction > NET-type actin-membrane nexus protein families > actin-binding protein (NET2)
Identifier: 20.2.5.1.2
Parent bin: Cytoskeleton organisation > microfilament network > actin-membrane compartment interaction > NET-type actin-membrane nexus protein families
